Tryptophan metabolism in Collinsella aerofaciens ERR2230087
Subsystem of AGORA2 Collinsella aerofaciens ERR2230087, a genome-scale metabolic model of Collinsella aerofaciens ERR2230087, version 2.01. It holds 5 reactions.

reaction | equation | compartment | EC | gene rule | PMID
anthranilate synthase | chorismate + L-glutamine => anthranilate + L-glutamate + proton + Pyruvate | cytosol | 4.1.3.27 | - | -
anthranilate phosphoribosyltransferase | anthranilate + 5-Phospho-alpha-D-ribose 1-diphosphate => Diphosphate + N-(5-Phospho-D-ribosyl)anthranilate | cytosol | 2.4.2.18 | - | -
phosphoribosylanthranilate isomerase | N-(5-Phospho-D-ribosyl)anthranilate <=> 1-(2-Carboxyphenylamino)-1-deoxy-D-ribulose 5-phosphate | cytosol | 5.3.1.24 | - | -
indole-3-glycerol-phosphate synthase | 1-(2-Carboxyphenylamino)-1-deoxy-D-ribulose 5-phosphate + proton => C-(3-Indolyl)-glycerol 3-phosphate + Carbon dioxide + Water | cytosol | 4.1.1.48 | - | -
tryptophan synthase (indoleglycerol phosphate) | C-(3-Indolyl)-glycerol 3-phosphate + L-serine => Glyceraldehyde 3-phosphate + Water + L-tryptophan | cytosol | 4.2.1.20 | - | -